# Cell cycle organisation > cell cycle control > regulation > key regulator (RBR)

Organism: Lolium perenne
Source: MapMan bin assignment (PLAZA 5.0)

Genes assigned to this bin (2):
- V3.Lp_chr7_0.1G4178
- V3.Lp_chr4_0G16066

Identifier: 13.1.2.2
Parent bin: Cell cycle organisation > cell cycle control > regulation
